EMBL GEMs Spirochaeta thermophila DSM 6578: Pentose phosphate pathway
Organism: Spirochaeta thermophila DSM 6578
13 reactions and 9 genes.
The model file names no subsystems; reactions are grouped by the subsystem or pathway that their identifiers have in BiGG, VMH, KEGG or MetaCyc, so a group may be only a fragment of its pathway.

1. 2-dehydro-3-deoxy-phosphogluconate aldolase (EDA), EC 4.1.2.55
   2-Dehydro-3-deoxy-D-gluconate 6-phosphate -> Glyceraldehyde 3-phosphate + Pyruvate  (cytosol)
   Genes: WP_014624081.1

2. Transaldolase (TALA), EC 2.2.1.2
   Glyceraldehyde 3-phosphate + Sedoheptulose 7-phosphate <-> D-Erythrose 4-phosphate + D-Fructose 6-phosphate  (cytosol)

3. Sedoheptulose 1,7-bisphosphate D-glyceraldehyde-3-phosphate-lyase (FBA3), EC 4.1.2.13
   Sedoheptulose 1,7-bisphosphate <-> Dihydroxyacetone phosphate + D-Erythrose 4-phosphate  (cytosol)

4. Transketolase (TKT2), EC 2.2.1.1
   D-Erythrose 4-phosphate + D-Xylulose 5-phosphate <-> D-Fructose 6-phosphate + Glyceraldehyde 3-phosphate  (cytosol)
   Genes: WP_014623815.1

5. Transketolase (TKT1), EC 2.2.1.1
   Alpha-D-Ribose 5-phosphate + D-Xylulose 5-phosphate <-> Glyceraldehyde 3-phosphate + Sedoheptulose 7-phosphate  (cytosol)
   Genes: WP_014623815.1

6. Phosphofructokinase (s7p) (PFK_3), EC 2.7.1.11
   ATP + Sedoheptulose 7-phosphate -> ADP + H+ + Sedoheptulose 1,7-bisphosphate  (cytosol)
   Genes: WP_014623723.1

7. Glucose 6-phosphate dehydrogenase (G6PDH2r), EC 1.1.1.49
   D-Glucose 6-phosphate + NADP+ <-> 6-phospho-D-glucono-1,5-lactone + H+ + NADPH  (cytosol)
   Genes: WP_014625625.1

8. 6-phosphogluconolactonase (PGL), EC 3.1.1.31
   6-phospho-D-glucono-1,5-lactone + H2O -> 6-Phospho-D-gluconate + H+  (cytosol)
   Genes: WP_014624180.1

9. Phosphogluconate dehydrogenase (GND), EC 1.1.1.44
   6-Phospho-D-gluconate + NADP+ -> CO2 + NADPH + D-Ribulose 5-phosphate  (cytosol)
   Genes: WP_014624062.1

10. Ribulose 5-phosphate 3-epimerase (RPE), EC 5.1.3.1
   D-Ribulose 5-phosphate <-> D-Xylulose 5-phosphate  (cytosol)
   Genes: WP_014625314.1

11. Ribose-5-phosphate isomerase (RPI), EC 5.3.1.6
   Alpha-D-Ribose 5-phosphate <-> D-Ribulose 5-phosphate  (cytosol)
   Genes: WP_014625315.1

12. Glucose 6 phosphate isomerase (G6PI), EC 5.3.1.9
   D-Glucose 6-phosphate <-> Beta D glucose 6 phosphate  (cytosol)
   Genes: WP_014625632.1

13. Beta-D-Glucose-6-phosphate NADP+ 1-oxoreductase (G6PBDH), EC 1.1.1.49
   NADP+ + Beta D glucose 6 phosphate -> 6-phospho-D-glucono-1,5-lactone + H+ + NADPH  (cytosol)
   Genes: WP_014625625.1

Genes: WP_014624081.1, WP_014625625.1, WP_014625632.1, WP_014624062.1, WP_014623723.1, WP_014624180.1, WP_014625314.1, WP_014625315.1, WP_014623815.1